superpathway of purine nucleotides de novo biosynthesis I

Organism: Carica papaya
Source: PapayaCyc enzyme list, placed on PMN pathways by enzyme name (computationally predicted pathway/genome database)

Identifier: PWY-841
Synonyms: purine biosynthesis 2
Pathway class: Purine Nucleotide De Novo Biosynthesis
Sub-pathways: guanosine deoxyribonucleotides de novo biosynthesis I; guanosine ribonucleotides de novo biosynthesis; adenosine ribonucleotides de novo biosynthesis; inosine-5'-phosphate biosynthesis II; 5-aminoimidazole ribonucleotide biosynthesis I
Linked pathways: glycine -> glycine biosynthesis I
Evidence in the reference record: computational

Summary (from the reference record of this pathway):
Purine nucleotides participate in many aspects of cellular metabolism including the structure of DNA and RNA, serving as enzyme cofactors, functioning in cellular signaling, acting as phosphate group donors, and generating cellular energy. Maintenance of the proper balance of intracellular pools of these nucleotides is critical to normal function. This occurs through a combination of de novo biosynthesis and salvage pathways for pre-existing purine bases, nucleosides and nucleotides. The de novo biosynthetic pathway for purine nucleotides is highly conserved among organisms, but its regulation and the organization of the genes encoding the enzymes vary. This fourteen step pathway contains ten steps that branch at IMP to form AMP and GMP, each in two steps. Regulation of the pathway has been well studied in microbes such as Escherichia coli, Bacillus subtilis and Saccharomyces cerevisiae, but little is known about its regulation in higher eukaryotes (metazoa and plants [PMID 8938402]). The pathway appears to vary in archaea [PMID 9150241]. Some organisms, such as the mycoplasmas, do not biosynthesize purine and pyrimidine bases de novo and must rely on salvage pathways [PMID 11737647]. In Saccharomyces cerevisiae regulation of the pathway occurs at both the enzyme level as shown in this pathway, and at the genetic level. For example, at the genetic level positive-acting regulatory proteins Bas1 and Pho2 and biosynthetic intermediates 5'-phosphoribosyl-4-(N-succinocarboxamide)-5-aminoimidazole and/or 5-amino-1-(5-phospho-D-ribosyl)imidazole-4-carboxamide are required to derepress ADE gene expression. Reviewed in [PMID 17052198] and [PMID 1574589].

Reactions in order:
[5-aminoimidazole ribonucleotide biosynthesis I]
1. 5-phospho-α-D-ribose 1-diphosphate + L-glutamine + H2O => 5-phospho-β-D-ribosylamine + diphosphate + L-glutamate (EC 2.4.2.14; PRPPAMIDOTRANS-RXN)
   enzyme: amidophosphoribosyltransferase, encoded by EVM.TU.SUPERCONTIG_150.4
2. 5-phospho-β-D-ribosylamine + ATP + glycine => H+ + ADP + phosphate + N1-(5-phospho-β-D-ribosyl)glycinamide (EC 6.3.4.13; GLYRIBONUCSYN-RXN)
   no enzyme is linked to this step in the database
3. an N10-formyltetrahydrofolate + N1-(5-phospho-β-D-ribosyl)glycinamide => a tetrahydrofolate + N2-formyl-N1-(5-phospho-β-D-ribosyl)glycinamide + H+ (EC 2.1.2.2; GART-RXN)
   enzyme: phosphoribosylglycinamide formyltransferase, encoded by EVM.TU.SUPERCONTIG_89.56
4. ATP + N2-formyl-N1-(5-phospho-β-D-ribosyl)glycinamide + L-glutamine + H2O => H+ + L-glutamate + ADP + phosphate + 2-(formamido)-N1-(5-phospho-β-D-ribosyl)acetamidine (EC 6.3.5.3; FGAMSYN-RXN)
   enzyme: phosphoribosylformylglycinamide synthetase, encoded by evm.TU.contig_38225
5. ATP + 2-(formamido)-N1-(5-phospho-β-D-ribosyl)acetamidine => H+ + ADP + phosphate + 5-amino-1-(5-phospho-β-D-ribosyl)imidazole (EC 6.3.3.1; AIRS-RXN)
   enzyme: phosphoribosylformylglycinamide cyclo-ligase, encoded by EVM.TU.SUPERCONTIG_8.158
[inosine-5'-phosphate biosynthesis II]
6. 5-amino-1-(5-phospho-β-D-ribosyl)imidazole + CO2 <=> 2 H+ + 5-amino-1-(5-phospho-D-ribosyl)imidazole-4-carboxylate (EC 4.1.1.21; AIRCARBOXY-RXN)
   enzyme: phosphoribosylaminoimidazole carboxylase, encoded by EVM.TU.SUPERCONTIG_162.3, EVM.TU.SUPERCONTIG_162.4
7. ATP + 5-amino-1-(5-phospho-D-ribosyl)imidazole-4-carboxylate + L-aspartate => H+ + ADP + phosphate + 5'-phosphoribosyl-4-(N-succinocarboxamide)-5-aminoimidazole (EC 6.3.2.6; SAICARSYN-RXN)
   enzyme: phosphoribosylaminoimidazole-succinocarboxamide synthase, encoded by EVM.TU.SUPERCONTIG_198.38
8. 5'-phosphoribosyl-4-(N-succinocarboxamide)-5-aminoimidazole => fumarate + 5-amino-1-(5-phospho-D-ribosyl)imidazole-4-carboxamide (EC 4.3.2.2; AICARSYN-RXN)
   enzyme: 5'-phosphoribosyl-4-(N-succinocarboxamide)-5-aminoimidazole lyase, encoded by EVM.TU.SUPERCONTIG_19.222
9. an N10-formyltetrahydrofolate + 5-amino-1-(5-phospho-D-ribosyl)imidazole-4-carboxamide => a tetrahydrofolate + 5-formamido-1-(5-phospho-D-ribosyl)-imidazole-4-carboxamide (EC 2.1.2.3; AICARTRANSFORM-RXN)
   enzyme: AICAR transformylase, encoded by EVM.TU.SUPERCONTIG_30.140, evm.TU.contig_33226
10. 5-formamido-1-(5-phospho-D-ribosyl)-imidazole-4-carboxamide => IMP + H2O (EC 3.5.4.10; IMPCYCLOHYDROLASE-RXN)
   enzyme: IMP cyclohydrolase, encoded by EVM.TU.SUPERCONTIG_30.140, evm.TU.contig_33226
[guanosine ribonucleotides de novo biosynthesis]
11. IMP + H2O + NAD+ <=> XMP + NADH + H+ (EC 1.1.1.205; IMP-DEHYDROG-RXN)
   enzyme: inosine 5'-monophosphate dehydrogenase, encoded by evm.TU.contig_31787.1, evm.TU.contig_45345
12. XMP + H2O + L-glutamine + ATP => 2 H+ + L-glutamate + GMP + diphosphate + AMP (EC 6.3.5.2; GMP-SYN-GLUT-RXN)
   enzyme: xanthosine-5'-phosphate:L-glutamine amido-ligase (AMP-forming), encoded by evm.TU.contig_40776, EVM.TU.SUPERCONTIG_74.54
13. ATP + GMP <=> ADP + GDP (EC 2.7.4.8; GUANYL-KIN-RXN)
   enzyme: guanylate kinase, encoded by EVM.TU.SUPERCONTIG_92.27, EVM.TU.SUPERCONTIG_16.46
14. ATP + GDP => ADP + GTP (EC 2.7.4.6; GDPKIN-RXN)
   no enzyme is linked to this step in the database
[guanosine deoxyribonucleotides de novo biosynthesis I]
15. GDP + a reduced thioredoxin => dGDP + an oxidized thioredoxin + H2O (EC 1.17.4.1; GDPREDUCT-RXN)
   enzyme: ribonucleoside-diphosphate reductase, encoded by evm.TU.contig_43776, EVM.TU.SUPERCONTIG_72.46, EVM.TU.SUPERCONTIG_16.35, EVM.TU.SUPERCONTIG_171.12
16. ATP + dGDP => ADP + dGTP (EC 2.7.4.6; DGDPKIN-RXN)
   no enzyme is linked to this step in the database
[adenosine ribonucleotides de novo biosynthesis]
17. L-aspartate + IMP + GTP => adenylosuccinate + phosphate + GDP + 2 H+ (EC 6.3.4.4; ADENYLOSUCCINATE-SYNTHASE-RXN)
   enzyme: adenylosuccinate synthetase, encoded by EVM.TU.SUPERCONTIG_92.13, EVM.TU.SUPERCONTIG_92.14
18. adenylosuccinate => AMP + fumarate (EC 4.3.2.2; AMPSYN-RXN)
   enzyme: adenylosuccinate lyase, encoded by EVM.TU.SUPERCONTIG_19.222
19. ATP + AMP <=> 2 ADP (EC 2.7.4.3; ADENYL-KIN-RXN)
   enzyme: adenylate kinase, encoded by EVM.TU.SUPERCONTIG_397.8, EVM.TU.SUPERCONTIG_397.9, EVM.TU.SUPERCONTIG_50.8, EVM.TU.SUPERCONTIG_1.284, evm.TU.contig_33526, evm.TU.contig_38910, EVM.TU.SUPERCONTIG_13.145, EVM.TU.SUPERCONTIG_13.148, EVM.TU.SUPERCONTIG_8.318
[adenosine deoxyribonucleotides de novo biosynthesis I]
20. ADP + a reduced thioredoxin => dADP + an oxidized thioredoxin + H2O (EC 1.17.4.1; ADPREDUCT-RXN)
21. ATP + dADP => ADP + dATP (EC 2.7.4.6; DADPKIN-RXN)
   no enzyme is linked to this step in the database

Genes (31): EVM.TU.SUPERCONTIG_150.4, EVM.TU.SUPERCONTIG_89.56, evm.TU.contig_38225, EVM.TU.SUPERCONTIG_8.158, EVM.TU.SUPERCONTIG_162.3, EVM.TU.SUPERCONTIG_162.4, EVM.TU.SUPERCONTIG_198.38, EVM.TU.SUPERCONTIG_19.222, EVM.TU.SUPERCONTIG_30.140, evm.TU.contig_33226, evm.TU.contig_31787.1, evm.TU.contig_45345, evm.TU.contig_40776, EVM.TU.SUPERCONTIG_74.54, EVM.TU.SUPERCONTIG_92.27, EVM.TU.SUPERCONTIG_16.46, evm.TU.contig_43776, EVM.TU.SUPERCONTIG_72.46, EVM.TU.SUPERCONTIG_16.35, EVM.TU.SUPERCONTIG_171.12, EVM.TU.SUPERCONTIG_92.13, EVM.TU.SUPERCONTIG_92.14, EVM.TU.SUPERCONTIG_397.8, EVM.TU.SUPERCONTIG_397.9, EVM.TU.SUPERCONTIG_50.8, EVM.TU.SUPERCONTIG_1.284, evm.TU.contig_33526, evm.TU.contig_38910, EVM.TU.SUPERCONTIG_13.145, EVM.TU.SUPERCONTIG_13.148, EVM.TU.SUPERCONTIG_8.318
